EMBL GEMs Sulfuritalea hydrogenivorans sk43H DSM 22779: Pentose phosphate pathway
Organism: Sulfuritalea hydrogenivorans sk43H DSM 22779
10 reactions and 7 genes.
The model file names no subsystems; reactions are grouped by the subsystem or pathway that their identifiers have in BiGG, VMH, KEGG or MetaCyc, so a group may be only a fragment of its pathway.

1. Glucose 6-phosphate dehydrogenase (G6PDH2r), EC 1.1.1.49
   D-Glucose 6-phosphate + Nicotinamide adenine dinucleotide phosphate <=> 6-phospho-D-glucono-1,5-lactone + H+ + Nicotinamide adenine dinucleotide phosphate - reduced  (cytosol)

2. 6-phosphogluconolactonase (PGL), EC 3.1.1.31
   6-phospho-D-glucono-1,5-lactone + H2O => 6-Phospho-D-gluconate + H+  (cytosol)
   Genes: WP_052473734.1

3. 6-phosphogluconate dehydratase (EDD), EC 4.2.1.12
   6-Phospho-D-gluconate => 2-Dehydro-3-deoxy-D-gluconate 6-phosphate + H2O  (cytosol)
   Genes: WP_041098320.1

4. 2-dehydro-3-deoxy-phosphogluconate aldolase (EDA), EC 4.1.2.55
   2-Dehydro-3-deoxy-D-gluconate 6-phosphate => Glyceraldehyde 3-phosphate + Pyruvate  (cytosol)

5. Transketolase (TKT1), EC 2.2.1.1
   Alpha-D-Ribose 5-phosphate + D-Xylulose 5-phosphate <=> Glyceraldehyde 3-phosphate + Sedoheptulose 7-phosphate  (cytosol)
   Genes: WP_041097213.1

6. Transketolase (TKT2), EC 2.2.1.1
   D-Erythrose 4-phosphate + D-Xylulose 5-phosphate <=> D-Fructose 6-phosphate + Glyceraldehyde 3-phosphate  (cytosol)
   Genes: WP_041097213.1

7. Phosphofructokinase (s7p) (PFK_3), EC 2.7.1.11
   ATP + Sedoheptulose 7-phosphate => ADP + H+ + Sedoheptulose 1,7-bisphosphate  (cytosol)
   Genes: WP_041097696.1

8. Sedoheptulose 1,7-bisphosphate D-glyceraldehyde-3-phosphate-lyase (FBA3), EC 4.1.2.13
   Sedoheptulose 1,7-bisphosphate <=> Dihydroxyacetone phosphate + D-Erythrose 4-phosphate  (cytosol)
   Genes: WP_041097220.1

9. Ribose-5-phosphate isomerase (RPI), EC 5.3.1.6
   Alpha-D-Ribose 5-phosphate <=> D-Ribulose 5-phosphate  (cytosol)
   Genes: WP_041097181.1

10. Ribulose 5-phosphate 3-epimerase (RPE), EC 5.1.3.1
   D-Ribulose 5-phosphate <=> D-Xylulose 5-phosphate  (cytosol)
   Genes: WP_041100187.1